Pavir.9NG682300 targets
Panicum virgatum, PlantRegMap

Method: promoter motif matches that lie in conserved elements or pass the FunTFBS conservation filter

Targets with a functional binding site (FunTFBS) (24):
Pavir.5NG293300, Pavir.5KG287000, Pavir.3NG097000, Pavir.5KG082800, Pavir.8KG138200, Pavir.2KG227100, Pavir.5NG580100, Pavir.6NG048100, Pavir.J730200, Pavir.7KG348400, Pavir.1NG263400, Pavir.5KG290700, Pavir.5KG629600, Pavir.5KG286900, Pavir.1NG443600, Pavir.5KG082900, Pavir.2KG525600, Pavir.2KG530800, Pavir.1NG219500, Pavir.9NG337500, Pavir.1NG219400, Pavir.7KG235000, Pavir.2KG164900, Pavir.7NG307600

Targets with a motif in a conserved element (99):
Pavir.6KG077700, Pavir.2NG433500, Pavir.3KG064800, Pavir.9KG408100, Pavir.2NG332900, Pavir.2NG545300, Pavir.7KG428500, Pavir.9NG638900, Pavir.5KG096400, Pavir.J479500, Pavir.5NG163100, Pavir.9NG660800, Pavir.6NG329500, Pavir.3NG025700, Pavir.8KG015400, Pavir.4KG248100, Pavir.9NG660700, Pavir.5KG555200, Pavir.7KG315300, Pavir.9KG493100, Pavir.9NG439200, Pavir.7KG203600, Pavir.9NG051300, Pavir.3NG040300, Pavir.1NG414800,
Pavir.3NG062500, Pavir.7NG111800, Pavir.8NG059000, Pavir.4NG184900, Pavir.5KG582000, Pavir.1KG319400, Pavir.9NG673900, Pavir.9NG692600, Pavir.2NG185700, Pavir.4NG164700, Pavir.5KG555100, Pavir.9NG590800, Pavir.4NG032000, Pavir.4NG319900, Pavir.6NG273600, Pavir.9KG522900, Pavir.7KG135900, Pavir.7KG424500, Pavir.J291400, Pavir.1KG364400, Pavir.3NG260800, Pavir.4KG251800, Pavir.J149200, Pavir.6KG127700, Pavir.2KG011600,
Pavir.5NG115500, Pavir.1NG175200, Pavir.5NG633000, Pavir.9NG075800, Pavir.5NG643100, Pavir.5NG063000, Pavir.4NG208800, Pavir.9KG360300, Pavir.2KG221700, Pavir.8NG267900, Pavir.8NG310300, Pavir.8NG161800, Pavir.9NG044300, Pavir.5KG331000, Pavir.2NG469500, Pavir.5KG157700, Pavir.9NG571400, Pavir.4KG023100, Pavir.7NG333100, Pavir.2KG312200, Pavir.5NG417700, Pavir.5KG688800, Pavir.7KG187400, Pavir.6NG305400, Pavir.2NG158600,
Pavir.4NG038900, Pavir.4NG184700, Pavir.9NG057200, Pavir.5NG337600, Pavir.7KG064600, Pavir.5KG628000, Pavir.5KG431700, Pavir.5KG431600, Pavir.5NG430900, Pavir.5NG552600, Pavir.5KG155600, Pavir.3KG064900, Pavir.5NG466600, Pavir.5KG096300, Pavir.1NG463600, Pavir.5NG412500, Pavir.3KG051400, Pavir.5KG553600, Pavir.5NG106300, Pavir.7KG304600, Pavir.3NG062600, Pavir.5NG617500, Pavir.9NG658200, Pavir.2NG129400
